L-methionine biosynthesis via salvage pathway in Leptonema illini DSM 21528

Class: Amino-acid biosynthesis. Proteins placed by automatic annotation (unreviewed entries).

Sub-pathway: S-methyl-5-thio-alpha-D-ribose 1-phosphate from S-methyl-5'-thioadenosine (phosphorylase route)
Step 1 of 1: S-methyl-5'-thioadenosine phosphorylase (EC 2.4.2.28). Genes: mtnP (Lepil_2143, H2CFX2)
  S-methyl-5'-thioadenosine + phosphate = 5-(methylsulfanyl)-alpha-D-ribose 1-phosphate + adenine [RHEA:11852]

Sub-pathway: L-methionine from S-methyl-5-thio-alpha-D-ribose 1-phosphate
Step 1 of 6: S-methyl-5-thioribose-1-phosphate isomerase (EC 5.3.1.23). Genes: mtnA (Lepil_1499, H2CKV4)
  5-(methylsulfanyl)-alpha-D-ribose 1-phosphate = 5-(methylsulfanyl)-D-ribulose 1-phosphate [RHEA:19989]
Step 5 of 6: acireductone dioxygenase (Ni(2+)-requiring) (EC 1.13.11.53); acireductone dioxygenase (Fe(2+)-requiring) (EC 1.13.11.54). Genes: mtnD (Lepil_2925, H2CDQ4)
  1,2-dihydroxy-5-(methylsulfanyl)pent-1-en-3-one + O2 = 3-(methylsulfanyl)propanoate + CO + formate + 2 H(+) [RHEA:14161]
  1,2-dihydroxy-5-(methylsulfanyl)pent-1-en-3-one + O2 = 4-methylsulfanyl-2-oxobutanoate + formate + 2 H(+) [RHEA:24504]
